Pathway: Cysteine and methionine metabolism - Anaerostipes hadrus
KEGG pathway bprl00270
Organism: Anaerostipes hadrus (Prokaryotes > Bacteria > Clostridia > Anaerostipes)
Derived from the reference map by orthology, which does not show that the pathway is active here.
Class: Metabolism > Amino acid metabolism

Cysteine and methionine are sulfur-containing amino acids. Cysteine is synthesized from serine through different pathways in different organism groups. In bacteria and plants, cysteine is converted from serine (via acetylserine) by transfer of hydrogen sulfide. In animals, methionine-derived homocysteine is used as sulfur source and its condensation product with serine (cystathionine) is converted to cysteine. Cysteine is metabolized to pyruvate in multiple routes. Methionine is an essential amino acid, which animals cannot synthesize. In bacteria and plants, methionine is synthesized from aspartate. S-Adenosylmethionine (SAM), synthesized from methionine and ATP, is a methyl group donor in many important transfer reactions including DNA methylation for regulation of gene expression. SAM may also be used to regenerate methionine in the methionine salvage pathway.

Methionine biosynthesis, aspartate => homoserine => methionine (module M00017, complete in this genome)
(1) L-Aspartate => 4-Phospho-L-aspartate. ATP + L-Aspartate <=> ADP + 4-Phospho-L-aspartate (R00480, EC 2.7.2.4). Catalysed by aspartate kinase: CL2_06900.
(2) 4-Phospho-L-aspartate => L-Aspartate 4-semialdehyde. L-Aspartate 4-semialdehyde + Orthophosphate + NADP+ <=> 4-Phospho-L-aspartate + NADPH + H+ (R02291, EC 1.2.1.11). Catalysed by aspartate-semialdehyde dehydrogenase: CL2_11060.
(3) L-Aspartate 4-semialdehyde <=> L-Homoserine. L-Homoserine + NAD+ <=> L-Aspartate 4-semialdehyde + NADH + H+ (R01773, EC 1.1.1.3). Catalysed by homoserine dehydrogenase: CL2_25620. Alternatively: L-Homoserine + NADP+ <=> L-Aspartate 4-semialdehyde + NADPH + H+ (R01775, EC 1.1.1.3). Catalysed by homoserine dehydrogenase: CL2_25620.
(4) L-Homoserine <=> O-Succinyl-L-homoserine. Succinyl-CoA + L-Homoserine <=> CoA + O-Succinyl-L-homoserine (R01777, EC 2.3.1.46). Catalysed by homoserine O-succinyltransferase/O-acetyltransferase: CL2_27010.
(5) O-Succinyl-L-homoserine => L-Cystathionine. O-Succinyl-L-homoserine + L-Cysteine <=> L-Cystathionine + Succinate (R03260, EC 2.5.1.48). Catalysed by cystathionine gamma-synthase: CL2_19730.
(6) From the product of step 3: L-Homoserine => O-Phospho-L-homoserine. Reaction R01771. No gene is listed for this step.
(7) O-Phospho-L-homoserine => L-Cystathionine. Reaction R13363. No gene is listed for this step.
(8) L-Cystathionine => L-Homocysteine. L-Cystathionine + H2O <=> L-Homocysteine + Ammonia + Pyruvate (R01286, EC 4.4.1.13). Catalysed by cysteine-S-conjugate beta-lyase: CL2_13520.
(9) L-Homocysteine => L-Methionine. 5-Methyltetrahydrofolate + L-Homocysteine <=> Tetrahydrofolate + L-Methionine (R00946, EC 2.1.1.13). Catalysed by 5-methyltetrahydrofolate--homocysteine methyltransferase: CL2_17300. Alternatively: 5-Methyltetrahydropteroyltri-L-glutamate + L-Homocysteine <=> Tetrahydropteroyltri-L-glutamate + L-Methionine (R04405, EC 2.1.1.14). Catalysed by 5-methyltetrahydropteroyltriglutamate--homocysteine methyltransferase: CL2_13150.

Cysteine biosynthesis, serine => cysteine (module M00021, complete in this genome)
(1) L-Serine <=> O-Acetyl-L-serine. L-Serine + Acetyl-CoA <=> O-Acetyl-L-serine + CoA (R00586, EC 2.3.1.30). Catalysed by serine O-acetyltransferase: CL2_17370, CL2_25480.
(2) O-Acetyl-L-serine + Hydrogen sulfide => L-Cysteine. O-Acetyl-L-serine + Hydrogen sulfide <=> L-Cysteine + Acetate (R00897, EC 2.5.1.47). Catalysed by cysteine synthase: CL2_19850, CL2_31080.

Cysteine biosynthesis, methionine => cysteine (module M00609, partly present)
(1) L-Methionine => S-Adenosyl-L-methionine. Orthophosphate + Diphosphate + S-Adenosyl-L-methionine <=> ATP + L-Methionine + H2O (R00177, EC 2.5.1.6). Catalysed by S-adenosylmethionine synthetase: CL2_01990.
(2) S-Adenosyl-L-methionine => S-Adenosyl-L-homocysteine. Reaction R10404. No gene is listed for this step.
(3) S-Adenosyl-L-homocysteine => S-Ribosyl-L-homocysteine. S-Adenosyl-L-homocysteine + H2O <=> S-Ribosyl-L-homocysteine + Adenine (R00194, EC 3.2.2.9). Catalysed by adenosylhomocysteine nucleosidase: CL2_01240.
(4) S-Ribosyl-L-homocysteine => L-Homocysteine. S-Ribosyl-L-homocysteine <=> (S)-4,5-Dihydroxypentane-2,3-dione + L-Homocysteine (R01291, EC 4.4.1.21). Catalysed by S-ribosylhomocysteine lyase: CL2_00620.
(5) L-Homocysteine => L-Cystathionine. Reaction R10305. No gene is listed for this step.
(6) L-Cystathionine <=> L-Cysteine. Reaction R01001. No gene is listed for this step.

Further reactions
* 5'-Methylthioadenosine => 5-Methylthio-D-ribose. 5'-Methylthioadenosine + H2O <=> Adenine + 5-Methylthio-D-ribose (R01401, EC 3.2.2.9). Catalysed by adenosylhomocysteine nucleosidase: CL2_01240.
* 5'-Methylthioadenosine => S-Methyl-5-thio-D-ribose 1-phosphate. 5'-Methylthioadenosine + Orthophosphate <=> Adenine + S-Methyl-5-thio-D-ribose 1-phosphate (R01402, EC 2.4.2.28). Catalysed by purine-nucleoside/S-methyl-5'-thioadenosine phosphorylase / adenosine deaminase: CL2_30410.
* Methanethiol => L-Methionine. O-Acetyl-L-homoserine + Methanethiol <=> L-Methionine + Acetate (R00651, EC 2.5.1.49). Catalysed by O-acetylhomoserine (thiol)-lyase: CL2_03680.
* 5'-Methylthioadenosine => 5'-S-Methyl-5'-thioinosine. 5'-Methylthioadenosine + H2O <=> 5'-S-Methyl-5'-thioinosine + Ammonia (R09660, EC 3.5.4.31). Catalysed by 5-methylthioadenosine/S-adenosylhomocysteine deaminase: CL2_27970.
* L-Homocysteine => L-Methionine. S-Methyl-L-methionine + L-Homocysteine <=> 2 L-Methionine (R11063, EC 2.1.1.10). Catalysed by homocysteine S-methyltransferase: CL2_04730.
* S-Inosyl-L-homocysteine => S-Adenosyl-L-homocysteine. S-Adenosyl-L-homocysteine + H2O <=> S-Inosyl-L-homocysteine + Ammonia (R00193, EC 3.5.4.28). Catalysed by 5-methylthioadenosine/S-adenosylhomocysteine deaminase: CL2_27970.
* L-Homoserine => O-Acetyl-L-homoserine. Acetyl-CoA + L-Homoserine <=> CoA + O-Acetyl-L-homoserine (R01776, EC 2.3.1.31). Catalysed by homoserine O-succinyltransferase/O-acetyltransferase: CL2_27010.
* O-Acetyl-L-homoserine => L-Homocysteine. O-Acetyl-L-homoserine + Hydrogen sulfide <=> L-Homocysteine + Acetate (R01287, EC 2.5.1.49). Catalysed by O-acetylhomoserine (thiol)-lyase: CL2_03680.
* O-Acetyl-L-homoserine => L-Homocysteine. O-Acetyl-L-homoserine + Thiosulfate + Thioredoxin + H+ <=> L-Homocysteine + Sulfite + Thioredoxin disulfide + Acetate (R02026). Catalysed by cystathionine gamma-synthase: CL2_19730; O-acetylhomoserine (thiol)-lyase: CL2_03680.
* O-Acetyl-L-homoserine => L-Cystathionine. O-Acetyl-L-homoserine + L-Cysteine <=> L-Cystathionine + Acetate (R03217, EC 2.5.1.48). Catalysed by cystathionine gamma-synthase: CL2_19730.
* O-Succinyl-L-homoserine => 2-Oxobutanoate. O-Succinyl-L-homoserine + H2O <=> 2-Oxobutanoate + Succinate + Ammonia (R00999, EC 2.5.1.48). Catalysed by cystathionine gamma-synthase: CL2_19730.
* 2-Oxobutanoate <=> (S)-2-Aminobutanoate. (S)-2-Aminobutanoate + 2-Oxoglutarate <=> 2-Oxobutanoate + L-Glutamate (R10991, EC 2.6.1.42). Catalysed by branched-chain amino acid aminotransferase: CL2_08340.
* O-Succinyl-L-homoserine => L-Homocysteine. O-Succinyl-L-homoserine + Hydrogen sulfide <=> L-Homocysteine + Succinate (R01288, EC 2.5.1.48). Catalysed by cystathionine gamma-synthase: CL2_19730.
* L-Cysteine <=> Pyruvate. L-Cysteine + H2O <=> Hydrogen sulfide + Pyruvate + Ammonia (R00782, EC 4.4.1.13). Catalysed by cysteine-S-conjugate beta-lyase: CL2_13520.
* 3-Sulfino-L-alanine => 3-Sulfinylpyruvate. 3-Sulfino-L-alanine + 2-Oxoglutarate <=> 3-Sulfinylpyruvate + L-Glutamate (R02619, EC 2.6.1.1). Catalysed by aspartate aminotransferase: CL2_25750.
* Mercaptopyruvate => 3-Mercaptolactate. 3-Mercaptolactate + NAD+ <=> Mercaptopyruvate + NADH + H+ (R03104, EC 1.1.1.27). Catalysed by L-lactate dehydrogenase: CL2_09070, CL2_10700.
* L-Cysteine <=> Mercaptopyruvate. L-Cysteine + 2-Oxoglutarate <=> Mercaptopyruvate + Glutamate (R00896, EC 2.6.1.1). Catalysed by aspartate aminotransferase: CL2_25750.
* L-Cysteate <=> 3-Sulfopyruvate. L-Cysteate + 2-Oxoglutarate <=> 3-Sulfopyruvate + L-Glutamate (R02433, EC 2.6.1.1). Catalysed by aspartate aminotransferase: CL2_25750.
* L-Cystine => Thiocysteine. L-Cystine + H2O <=> Pyruvate + Ammonia + Thiocysteine (R02408, EC 4.4.1.13). Catalysed by cysteine-S-conjugate beta-lyase: CL2_13520.
* L-Serine => Dehydroalanine. L-Serine <=> Dehydroalanine + H2O (R00590, EC 4.3.1.17). Catalysed by L-serine dehydratase: CL2_04930, CL2_04940, CL2_05250, CL2_05260.
* O-Phospho-L-serine <=> 3-Phosphonooxypyruvate. O-Phospho-L-serine + 2-Oxoglutarate <=> 3-Phosphonooxypyruvate + L-Glutamate (R04173, EC 2.6.1.52). Catalysed by phosphoserine aminotransferase: CL2_11040.
* 3-Phosphonooxypyruvate <=> 3-Phospho-D-glycerate. 3-Phospho-D-glycerate + NAD+ <=> 3-Phosphonooxypyruvate + NADH + H+ (R01513, EC 1.1.1.95). Catalysed by D-3-phosphoglycerate dehydrogenase / 2-oxoglutarate reductase: CL2_11050, CL2_20380.
* O-Phospho-L-serine => L-Cysteine. O-Phospho-L-serine + Hydrogen sulfide <=> L-Cysteine + Orthophosphate (R07274, EC 2.5.1.47). Catalysed by cysteine synthase: CL2_19850, CL2_31080.

Compounds on the reference map, across all species
S-Adenosyl-L-methionine; S-Adenosyl-L-homocysteine; Pyruvate; L-Alanine; L-Aspartate; Glutathione; Sulfate; L-Serine; L-Methionine; Sulfite; L-Cysteine; 2-Oxobutanoate; L-Homocysteine; 5'-Methylthioadenosine; 3-Phospho-D-glycerate; L-Homoserine; Hydrogen sulfide; Methanethiol; L-Aspartate 4-semialdehyde; L-Cystine; L-Cysteate; 3-Sulfino-L-alanine; D-Cysteine; Mercaptopyruvate; O-Acetyl-L-serine; O-Phospho-L-serine; O-Acetyl-L-homoserine; O-Phospho-L-homoserine; O-Succinyl-L-homoserine; S-Adenosylmethioninamine; 4-Methylthio-2-oxobutanoic acid; 1-Aminocyclopropane-1-carboxylate; L-Homocystine; Thiocysteine; Dehydroalanine; L-Cystathionine; (S)-2-Aminobutanoate; L-Methionine S-oxide; 4-Phospho-L-aspartate; 5-Methylthio-D-ribose; N-Formylmethionine; 3-Phosphonooxypyruvate; S-Inosyl-L-homocysteine; S-Ribosyl-L-homocysteine; S-Methyl-5-thio-D-ribose 1-phosphate; S-Methyl-5-thio-D-ribulose 1-phosphate; Nicotianamine; Aminoacyl-L-methionine; S-Glutathionyl-L-cysteine; 3-Sulfinylpyruvate; 3-Sulfopyruvate; 3-Mercaptolactate; S-Sulfo-L-cysteine; Ethylene; 3-(Methylthio)propanoate; Sulfur dioxide; 1-Deoxy-D-xylulose 5-phosphate; HSO3-; (S)-3-Sulfolactate; (2R)-3-Sulfolactate; 1,2-Dihydroxy-5-(methylthio)pent-1-en-3-one; 2,3-Diketo-5-methylthiopentyl-1-phosphate; 2-Hydroxy-3-keto-5-methylthiopentenyl-1-phosphate; N-Acyl-L-homoserine lactone; 5'-S-Methyl-5'-thioinosine; gamma-L-Glutamyl-L-2-aminobutyrate; Ophthalmate; S-Methyl-1-thio-D-xylulose 5-phosphate

Modules complete in this genome
* Cysteine biosynthesis, serine => cysteine (M00021)
* Methionine biosynthesis, aspartate => homoserine => methionine (M00017)

Related pathways
* Glycolysis / Gluconeogenesis; Alanine, aspartate and glutamate metabolism; Glycine, serine and threonine metabolism; Valine, leucine and isoleucine biosynthesis; Taurine and hypotaurine metabolism; Glutathione metabolism; Pyruvate metabolism; Propanoate metabolism; Pantothenate and CoA biosynthesis; Terpenoid backbone biosynthesis; Sulfur metabolism
